Pathway: Lysine biosynthesis - Ylistrum balloti (Ballot's saucer scallop)
KEGG pathway yba00300
Organism: Ylistrum balloti (Ballot's saucer scallop) (Eukaryotes > Animals > other Protostomes > Mollusks)
The steps and any description are KEGG's general ones. This genome's genes are matched to them by orthology.
Only part of this genome's gene assignments is listed here.
Class: Metabolism > Amino acid metabolism

Reactions:
- 2-Oxoadipate <=> L-2-Aminoadipate. L-2-Aminoadipate + 2-Oxoglutarate <=> 2-Oxoadipate + L-Glutamate (R01939, EC 2.6.1.39). Catalysed by kynurenine/2-aminoadipate aminotransferase: 132565329.
- meso-2,6-Diaminoheptanedioate => L-Lysine. meso-2,6-Diaminoheptanedioate <=> L-Lysine + CO2 (R00451, EC 4.1.1.20). Catalysed by diaminopimelate decarboxylase: 132564402.
